Organism: Populus trichocarpa
Source: PlantGSEA

Genes (3):
Potri.004G185800 Potri.009G146200 Potri.010G236400

Gene list: KEGG_LARGE_SUBUNIT_RIBOSOMAL_PROTEIN_LP2
large subunit ribosomal protein LP2
